LPS lipid A biosynthesis in Chryseobacterium lacus

Class: Bacterial outer membrane biogenesis. Proteins placed by automatic annotation (unreviewed entries).

Member: UDP-3-O-(3-hydroxymyristoyl)glucosamine N-acyltransferase (EC 2.3.1.191). Genes: lpxD (DQ356_06585, A0A368N0D3)
  a UDP-3-O-[(3R)-3-hydroxyacyl]-alpha-D-glucosamine + a (3R)-hydroxyacyl-[ACP] = a UDP-2-N,3-O-bis[(3R)-3-hydroxyacyl]-alpha-D-glucosamine + holo-[ACP] + H(+) [RHEA:53836]
